Chlamydia trachomatis CH5_mutant_L2/434/Bu(i)

Carbohydrate-active enzymes of this genome, by CAZy family (locus or protein name [GenBank protein]).
Taxonomy ID: 813
Lineage: cellular organisms; Bacteria; Pseudomonadati; PVC group; Chlamydiota; Chlamydiia; Chlamydiales; Chlamydiaceae; Chlamydia/Chlamydophila group; Chlamydia
Glycoside Hydrolases (GH) in 4 proteins; GlycosylTransferases (GT) in 7 proteins; Carbohydrate Esterases (CE) in 1 proteins; Carbohydrate-Binding Modules (CBM) in 4 proteins

GH77
  HRJ31_02750 [QKP14171.1]
GH171
  HRJ31_00810 [QKP13828.1]
GT5
  HRJ31_01870 (GlgA) [QKP14018.1]
GT19
  HRJ31_04485 (LpxB) [QKP14480.1]
GT28
  HRJ31_01680 (MurG) [QKP13982.1]
GT30
  HRJ31_03385 (WaaA) [QKP14280.1]
GT35
  HRJ31_03600 [QKP14319.1]
GT119
  HRJ31_01675 (FtsW) [QKP13981.1]
  HRJ31_01465 [QKP13947.1]
CE11
  HRJ31_00435 [QKP13759.1]
CBM48+GH13
  HRJ31_02520 [QKP14129.1]
  HRJ31_02250 (GlgB) [QKP14084.1]
CBM50
  HRJ31_00785 [QKP13824.1]
CBM50+CBM50
  HRJ31_01670 [QKP13980.1]